Transport, Outer Membrane Porin in Photobacterium proteolyticum 13 12 (part 2 of 2)
Subsystem of EMBL GEMs Photobacterium proteolyticum 13 12, a genome-scale metabolic model of Photobacterium proteolyticum 13 12. It holds 201 reactions and 10 genes.
The model file names no subsystems; reactions are grouped by the subsystem or pathway that their identifiers have in BiGG, VMH, KEGG or MetaCyc, so a group may be only a fragment of its pathway.

- Glycerol 2-phosphate [extracellular space] ⇌ Glycerol 2-phosphate [periplasm]. Glycerol-2-phosphate transport via diffusion (extracellular to periplasm), encoded by WP_075762529.1 or WP_075764763.1 or WP_075768273.1.
- Glycerol 3-phosphate [extracellular space] ⇌ Glycerol 3-phosphate [periplasm]. Glycerol-3-phosphate transport via diffusion (extracellular to periplasm), encoded by WP_075762529.1 or WP_075764763.1 or WP_075768273.1.
- Glycolate [extracellular space] ⇌ Glycolate [periplasm]. Glycolate transport via diffusion (extracellular to periplasm), encoded by WP_075762529.1 or WP_075764763.1 or WP_075768273.1.
- Glycerol [extracellular space] ⇌ Glycerol [periplasm]. Glycerol transport via diffusion (extracellular to periplasm), encoded by WP_075762052.1 or WP_075762529.1 or WP_075764763.1 or WP_075768273.1.
- Glycine [extracellular space] ⇌ Glycine [periplasm]. Glycine transport via diffusion (extracellular to periplasm), encoded by WP_075762529.1 or WP_075764763.1 or WP_075768273.1.
- GMP [extracellular space] ⇌ GMP [periplasm]. GMP transport via diffusion (extracellular to periplasm), encoded by WP_075762529.1 or WP_075764763.1 or WP_075768273.1.
- Guanosine [extracellular space] ⇌ Guanosine [periplasm]. Guanosine transport via diffusion (extracellular to periplasm), encoded by WP_075762529.1 or WP_075764763.1 or WP_075768273.1.
- Reduced glutathione [extracellular space] ⇌ Reduced glutathione [periplasm]. Glutathione transport via diffusion (extracellular to periplasm), encoded by WP_075762529.1 or WP_075764763.1 or WP_075768273.1.
- Hydrogen peroxide [extracellular space] ⇌ Hydrogen peroxide [periplasm]. Hydrogen peroxide transport via diffusion (external), encoded by WP_075762529.1 or WP_075764763.1 or WP_075768273.1.
- H2O [extracellular space] ⇌ H2O [periplasm]. H2O transport via diffusion (extracellular to periplasm), encoded by WP_075761865.1 or WP_075762052.1 or WP_075762529.1 or WP_075764763.1 or WP_075768273.1 or WP_075768383.1 (can also be spontaneous).
- Hydrogen sulfide [extracellular space] ⇌ Hydrogen sulfide [periplasm]. H2s transport via diffusion (extracellular to periplasm), encoded by WP_075762529.1 or WP_075764763.1 or WP_075768273.1.
- H2 [extracellular space] ⇌ H2 [periplasm]. Hydrogen transport via diffusion (extracellular to periplasm), encoded by WP_075762052.1 or WP_075762529.1 or WP_075764763.1 or WP_075768273.1.
- Hg2+ [extracellular space] ⇌ Hg2+ [periplasm]. Mercury (Hg+2) transport via diffusion (extracellular to periplasm), encoded by WP_075762529.1 or WP_075764763.1 or WP_075768273.1.
- L-Histidine [extracellular space] ⇌ L-Histidine [periplasm]. L-histidine transport via diffusion (extracellular to periplasm), encoded by WP_075762529.1 or WP_075764763.1 or WP_075768273.1.
- L-Homoserine [extracellular space] ⇌ L-Homoserine [periplasm]. L-homoserine transport via diffusion (extracellular to periplasm), encoded by WP_075762529.1 or WP_075764763.1 or WP_075768273.1.
- H+ [extracellular space] ⇌ H+ [periplasm]. Proton transport via diffusion (extracellular to periplasm), encoded by WP_075762052.1 or WP_075762529.1 or WP_075764763.1 or WP_075768273.1.
- Hexanoate (n-C6:0) [extracellular space] ⇌ Hexanoate (n-C6:0) [periplasm]. Hexanoate transport via diffusion (extracellular to periplasm), encoded by WP_075762529.1 or WP_075764763.1 or WP_075768273.1.
- Hypoxanthine [extracellular space] ⇌ Hypoxanthine [periplasm]. Hypoxanthine transport via diffusion (extracellular to periplasm), encoded by WP_075762052.1 or WP_075762529.1 or WP_075764763.1 or WP_075768273.1.
- L-Isoleucine [extracellular space] ⇌ L-Isoleucine [periplasm]. L-isoleucine transport via diffusion (extracellular to periplasm), encoded by WP_075762052.1 or WP_075762529.1 or WP_075764763.1 or WP_075768273.1.
- IMP [extracellular space] ⇌ IMP [periplasm]. IMP transport via diffusion (extracellular to periplasm), encoded by WP_075762529.1 or WP_075764763.1 or WP_075768273.1.
- Indole [extracellular space] ⇌ Indole [periplasm]. Indole transport via diffusion (extracellular to periplasm), encoded by WP_075762529.1 or WP_075764763.1 or WP_075768273.1.
- Myo-Inositol [extracellular space] ⇌ Myo-Inositol [periplasm]. Inositol transport via diffusion (extracellular to periplasm), encoded by WP_075762529.1 or WP_075764763.1 or WP_075768273.1.
- Potassium [extracellular space] ⇌ Potassium [periplasm]. Potassium transport via diffusion (extracellular to periplasm), encoded by WP_075762052.1 or WP_075762529.1 or WP_075764763.1 or WP_075768273.1.
- L-alanine-D-glutamate [extracellular space] ⇌ L-alanine-D-glutamate [periplasm]. L-alanyl-D-glutamate transport via diffusion (extracellular to periplasm), encoded by WP_075762529.1 or WP_075764763.1 or WP_075768273.1.
- L-alanine-L-glutamate [extracellular space] ⇌ L-alanine-L-glutamate [periplasm]. L-alanyl-L-glutamate transport via diffusion (extracellular to periplasm), encoded by WP_075762529.1 or WP_075764763.1 or WP_075768273.1.
- Lactose [extracellular space] ⇌ Lactose [periplasm]. Lactose transport via diffusion (extracellular to periplasm), encoded by WP_075762529.1 or WP_075764763.1 or WP_075768273.1.
- L-Leucine [extracellular space] ⇌ L-Leucine [periplasm]. L-leucine transport via diffusion (extracellular to periplasm), encoded by WP_075762052.1 or WP_075762529.1 or WP_075764763.1 or WP_075768273.1.
- L-Lactate [extracellular space] ⇌ L-Lactate [periplasm]. L-lactate transport via diffusion (extracellular to periplasm), encoded by WP_075762529.1 or WP_075764763.1 or WP_075768273.1.
- L-Lysine [extracellular space] ⇌ L-Lysine [periplasm]. L-lysine transport via diffusion (extracellular to periplasm), encoded by WP_075762052.1 or WP_075762529.1 or WP_075764763.1 or WP_075768273.1.
- L-Malate [extracellular space] ⇌ L-Malate [periplasm]. Malate transport via diffusion (extracellular to periplasm), encoded by WP_075762529.1 or WP_075764763.1 or WP_075768273.1.
- D-Mannose 6-phosphate [extracellular space] ⇌ D-Mannose 6-phosphate [periplasm]. Mannose 6-phosphate transport via diffusion (extracellular to periplasm), encoded by WP_075762529.1 or WP_075764763.1 or WP_075768273.1.
- Melibiose [extracellular space] ⇌ Melibiose [periplasm]. Melibiose transport via diffusion (extracellular to periplasm), encoded by WP_075762529.1 or WP_075764763.1 or WP_075768273.1.
- Methanol [extracellular space] ⇌ Methanol [periplasm]. Methanol transport via diffusion (extracellular to periplasm), encoded by WP_075762052.1 or WP_075762529.1 or WP_075764763.1 or WP_075768273.1.
- L-Methionine [extracellular space] ⇌ L-Methionine [periplasm]. L-methionine transport via diffusion (extracellular to periplasm), encoded by WP_075762529.1 or WP_075764763.1 or WP_075768273.1.
- Magnesium [extracellular space] ⇌ Magnesium [periplasm]. Magnesium (Mg+2) transport via diffusion (extracellular to periplasm), encoded by WP_075762052.1 or WP_075762529.1 or WP_075764763.1 or WP_075768273.1.
- Minocycline [extracellular space] ⇌ Minocycline [periplasm]. Minocycline transport via diffusion (extracellular to periplasm), encoded by WP_075762529.1 or WP_075764763.1 or WP_075768273.1.
- Mn2+ [extracellular space] ⇌ Mn2+ [periplasm]. Manganese (Mn+2) transport via diffusion (extracellular to periplasm), encoded by WP_075762052.1 or WP_075762529.1 or WP_075764763.1 or WP_075768273.1.
- Molybdate [extracellular space] ⇌ Molybdate [periplasm]. Molybdate transport via diffusion (extracellular to periplasm), encoded by WP_075762052.1 or WP_075762529.1 or WP_075764763.1 or WP_075768273.1.
- Nitrous oxide [extracellular space] ⇌ Nitrous oxide [periplasm]. Nitrious oxide transport via diffusion (extracellular to periplasm), encoded by WP_075762529.1 or WP_075764763.1 or WP_075768273.1.
- Nicotinate [extracellular space] ⇌ Nicotinate [periplasm]. Nicotinic acid transport via diffusion (extracellular to periplasm), encoded by WP_075762529.1 or WP_075764763.1 or WP_075768273.1.
- Sodium [extracellular space] ⇌ Sodium [periplasm]. Sodium transport via diffusion (extracellular to periplasm), encoded by WP_075762052.1 or WP_075762529.1 or WP_075764763.1 or WP_075768273.1.
- Ammonium [extracellular space] ⇌ Ammonium [periplasm]. Ammonia transport via diffusion (extracellular to periplasm), encoded by WP_075762052.1 or WP_075762529.1 or WP_075764763.1 or WP_075768273.1 (can also be spontaneous).
- Nickel [extracellular space] ⇌ Nickel [periplasm]. Nickel transport via diffusion (extracellular to periplasm), encoded by WP_075762052.1 or WP_075762529.1 or WP_075764763.1 or WP_075768273.1.
- NMN [extracellular space] ⇌ NMN [periplasm]. NMN transport via diffusion (extracellular to periplasm), encoded by WP_075762529.1 or WP_075764763.1 or WP_075768273.1.
- Nitrite [extracellular space] ⇌ Nitrite [periplasm]. Nitrite transport via diffusion (extracellular to periplasm), encoded by WP_075762052.1 or WP_075762529.1 or WP_075764763.1 or WP_075768273.1.
- Nitrate [extracellular space] ⇌ Nitrate [periplasm]. Nitrate transport via diffusion (extracellular to periplasm), encoded by WP_075762052.1 or WP_075762529.1 or WP_075764763.1 or WP_075768273.1.
- Nitric oxide [extracellular space] ⇌ Nitric oxide [periplasm]. Nitric oxide transport via diffusion (extracellular to periplasm), encoded by WP_075762529.1 or WP_075764763.1 or WP_075768273.1.
- O2 [extracellular space] ⇌ O2 [periplasm]. Oxygen transport via diffusion (extracellular to periplasm), encoded by WP_075762529.1 or WP_075764763.1 or WP_075768273.1.
- Oxaloacetate [extracellular space] ⇌ Oxaloacetate [periplasm]. Oxaloacetate transport via diffusion extracellular to periplasm (EC 5.3.2.2), encoded by WP_075762529.1 or WP_075764763.1 or WP_075765691.1 or WP_075768273.1.
- Octanoate (n-C8:0) [extracellular space] ⇌ Octanoate (n-C8:0) [periplasm]. Octanoate transport via diffusion (extracellular to periplasm), encoded by WP_075762529.1 or WP_075764763.1 or WP_075768273.1.
- Ornithine [extracellular space] ⇌ Ornithine [periplasm]. Ornithine transport via diffusion (extracellular to periplasm), encoded by WP_075762529.1 or WP_075764763.1 or WP_075768273.1.
- Phenylacetaldehyde [extracellular space] ⇌ Phenylacetaldehyde [periplasm]. Phenethylacetaldehyde transport via diffusion (extracellular to periplasm), encoded by WP_075762529.1 or WP_075764763.1 or WP_075768273.1.
- Phosphate [extracellular space] ⇌ Phosphate [periplasm]. Phosphate transport via diffusion (extracellular to periplasm), encoded by WP_075762052.1 or WP_075762529.1 or WP_075764763.1 or WP_075768273.1.
- (R)-Pantothenate [extracellular space] ⇌ (R)-Pantothenate [periplasm]. Pantothenate transport via diffusion (extracellular to periplasm), encoded by WP_075762529.1 or WP_075764763.1 or WP_075768273.1.
- Propanal [extracellular space] ⇌ Propanal [periplasm]. Propanal transport via diffusion (extracellular to periplasm), encoded by WP_075762529.1 or WP_075764763.1 or WP_075768273.1.
- Propionate (n-C3:0) [extracellular space] ⇌ Propionate (n-C3:0) [periplasm]. Propionate transport via diffusion, encoded by WP_075762052.1 or WP_075762529.1 or WP_075764763.1 or WP_075768273.1.
- Phenylpropanoate [extracellular space] ⇌ Phenylpropanoate [periplasm]. 3-phenylpropionate transport via diffusion (extracellular to periplasm), encoded by WP_075762529.1 or WP_075764763.1 or WP_075768273.1.
- L-Prolinylglycine [extracellular space] ⇌ L-Prolinylglycine [periplasm]. L-Prolinylglycine transport via diffusion (extracellular to periplasm), encoded by WP_075762529.1 or WP_075764763.1 or WP_075768273.1.
- L-Proline [extracellular space] ⇌ L-Proline [periplasm]. L-proline transport via diffusion (extracellular to periplasm), encoded by WP_075762529.1 or WP_075764763.1 or WP_075768273.1.
- O-Phospho-L-serine [extracellular space] ⇌ O-Phospho-L-serine [periplasm]. Phospho-L-serine transport via diffusion (extracellular to periplasm), encoded by WP_075762529.1 or WP_075764763.1 or WP_075768273.1.
- Putrescine [extracellular space] ⇌ Putrescine [periplasm]. Putrescine transport via diffusion (extracellular to periplasm), encoded by WP_075762529.1 or WP_075764763.1 or WP_075768273.1.
- Pyruvate [extracellular space] ⇌ Pyruvate [periplasm]. Pyruvate transport via diffusion (extracellular to periplasm), encoded by WP_075762052.1 or WP_075762529.1 or WP_075764763.1 or WP_075768273.1.
- Quinate [extracellular space] ⇌ Quinate [periplasm]. Quinate transport via diffusion (extracellular to periplasm), encoded by WP_075762529.1 or WP_075764763.1 or WP_075768273.1.
- Alpha-D-Ribose 5-phosphate [extracellular space] ⇌ Alpha-D-Ribose 5-phosphate [periplasm]. Ribose 5-phosphate transport via diffusion (extracellular to periplasm), encoded by WP_075762529.1 or WP_075764763.1 or WP_075768273.1.
- Raffinose [extracellular space] ⇌ Raffinose [periplasm]. Raffinose transport transport via diffusion extracellular to periplasm, encoded by WP_075762529.1 or WP_075764763.1 or WP_075765691.1 or WP_075767118.1 or WP_075768273.1.
- D-Ribose [extracellular space] ⇌ D-Ribose [periplasm]. Ribose transport via diffusion (extracellular to periplasm), encoded by WP_075762529.1 or WP_075764763.1 or WP_075768273.1.
- Salicin [extracellular space] ⇌ Salicin [periplasm]. Salicin transport transport via diffusion extracellular to periplasm, encoded by WP_075762529.1 or WP_075764763.1 or WP_075765691.1 or WP_075767118.1 or WP_075768273.1.
- L-Serine [extracellular space] ⇌ L-Serine [periplasm]. L-serine transport via diffusion (extracellular to periplasm), encoded by WP_075762529.1 or WP_075764763.1 or WP_075768273.1.
- Sulfite [extracellular space] ⇌ Sulfite [periplasm]. Sulfite transport via diffusion (extracellular to periplasm), encoded by WP_075762052.1 or WP_075762529.1 or WP_075764763.1 or WP_075768273.1.
- Sulfate [extracellular space] ⇌ Sulfate [periplasm]. Sulfate transport via diffusion (extracellular to periplasm), encoded by WP_075762052.1 or WP_075762529.1 or WP_075764763.1 or WP_075768273.1.
- Spermidine [extracellular space] ⇌ Spermidine [periplasm]. Spermidine transport via diffusion (extracellular to periplasm), encoded by WP_075762529.1 or WP_075764763.1 or WP_075768273.1.
- Succinate [extracellular space] ⇌ Succinate [periplasm]. Succinate transport via diffusion (extracellular to periplasm), encoded by WP_075762529.1 or WP_075764763.1 or WP_075768273.1.
- Sucrose [extracellular space] ⇌ Sucrose [periplasm]. Sucrose transport transport via diffusion (extracellular to periplasm), encoded by WP_075762529.1 or WP_075764305.1 or WP_075764763.1 or WP_075768273.1.
- Sucrose [periplasm] → Sucrose [cytosol]. Sucrose transport via permease, encoded by WP_075767944.1.
- D-tartrate [extracellular space] ⇌ D-tartrate [periplasm]. D-tartrate transport via diffusion (extracellular to periplasm), encoded by WP_075762529.1 or WP_075764763.1 or WP_075768273.1.
- Thiocyanate [extracellular space] ⇌ Thiocyanate [periplasm]. Thiocyanate transport via diffusion (extracellular to periplasm), encoded by WP_075762529.1 or WP_075764763.1 or WP_075768273.1.
- Tetrathionate [extracellular space] ⇌ Tetrathionate [periplasm]. Tetrathionate transport via diffusion extracellular to periplasm, encoded by WP_075762529.1 or WP_075764763.1 or WP_075765691.1 or WP_075768273.1.
- Thymidine [extracellular space] ⇌ Thymidine [periplasm]. Thymidine transport via diffusion (extracellular to periplasm), encoded by WP_075762529.1 or WP_075764763.1 or WP_075768273.1.
- Thiamin [extracellular space] ⇌ Thiamin [periplasm]. Thiamine transport via diffusion (extracellular to periplasm), encoded by WP_075762529.1 or WP_075764763.1 or WP_075768273.1.
- L-Threonine O-3-phosphate [extracellular space] ⇌ L-Threonine O-3-phosphate [periplasm]. Phospho-L-threonine transport via diffusion (extracellular to periplasm), encoded by WP_075762529.1 or WP_075764763.1 or WP_075768273.1.
- L-Threonine [extracellular space] ⇌ L-Threonine [periplasm]. L-threonine transport via diffusion (extracellular to periplasm), encoded by WP_075762529.1 or WP_075764763.1 or WP_075768273.1.
- Trimethylamine N-oxide [extracellular space] ⇌ Trimethylamine N-oxide [periplasm]. Trimethylamine N-oxide transport via diffusion (extracellular to periplasm), encoded by WP_075762529.1 or WP_075764763.1 or WP_075768273.1.
- Trimethylamine [extracellular space] ⇌ Trimethylamine [periplasm]. Trimethylamine transport via diffusion (extracellular to periplasm), encoded by WP_075762529.1 or WP_075764763.1 or WP_075768273.1.
- Trehalose [extracellular space] ⇌ Trehalose [periplasm]. Trehalose transport via diffusion (extracellular to periplasm), encoded by WP_075762529.1 or WP_075764763.1 or WP_075768273.1.
- L-Tryptophan [extracellular space] ⇌ L-Tryptophan [periplasm]. L-tryptophan transport via diffusion (extracellular to periplasm), encoded by WP_075762529.1 or WP_075764763.1 or WP_075768273.1.
- Thiosulfate [extracellular space] ⇌ Thiosulfate [periplasm]. Thiosulfate transport via diffusion (extracellular to periplasm), encoded by WP_075762052.1 or WP_075762529.1 or WP_075764763.1 or WP_075768273.1.
- Tetracycline [extracellular space] ⇌ Tetracycline [periplasm]. Tetracycline transport via diffusion (extracellular to periplasm), encoded by WP_075762529.1 or WP_075764763.1 or WP_075768273.1.
- Phosphotyrosine [extracellular space] ⇌ Phosphotyrosine [periplasm]. Phopho-L-tyrosine transport via diffusion (extracellular to periplasm), encoded by WP_075762529.1 or WP_075764763.1 or WP_075768273.1.
- L-Tyrosine [extracellular space] ⇌ L-Tyrosine [periplasm]. L-tyrosine transport via diffusion (extracellular to periplasm), encoded by WP_075762529.1 or WP_075764763.1 or WP_075768273.1.
- UDP-N-acetyl-D-glucosamine [extracellular space] ⇌ UDP-N-acetyl-D-glucosamine [periplasm]. UDP-N-acetyl-D-glucosamine transport via diffusion (extracellular to periplasm), encoded by WP_075762529.1 or WP_075764763.1 or WP_075768273.1.
- UDP-N-acetyl-D-galactosamine [extracellular space] ⇌ UDP-N-acetyl-D-galactosamine [periplasm]. UDP-N-acetyl-D-galactosamine transport via diffusion (extracellular to periplasm), encoded by WP_075762529.1 or WP_075764763.1 or WP_075768273.1.
- UDPgalactose [extracellular space] ⇌ UDPgalactose [periplasm]. UDPgalactose transport via diffusion (extracellular to periplasm), encoded by WP_075762529.1 or WP_075764763.1 or WP_075768273.1.
- UDP-D-glucuronate [extracellular space] ⇌ UDP-D-glucuronate [periplasm]. UDP-D-glucuronate transport via diffusion (extracellular to periplasm), encoded by WP_075762529.1 or WP_075764763.1 or WP_075768273.1.
- UDPglucose [extracellular space] ⇌ UDPglucose [periplasm]. UDPglucose transport via diffusion (extracellular to periplasm), encoded by WP_075762529.1 or WP_075764763.1 or WP_075768273.1.
- UMP [extracellular space] ⇌ UMP [periplasm]. UMP transport via diffusion (extracellular to periplasm), encoded by WP_075762529.1 or WP_075764763.1 or WP_075768273.1.
- Urea [extracellular space] ⇌ Urea [periplasm]. Urea transport via diffusion (extracellular to periplasm), encoded by WP_075762529.1 or WP_075764763.1 or WP_075768273.1.
- L-Valine [extracellular space] ⇌ L-Valine [periplasm]. L-valine transport via diffusion (extracellular to periplasm), encoded by WP_075762052.1 or WP_075762529.1 or WP_075764763.1 or WP_075768273.1.
- Xanthine [extracellular space] ⇌ Xanthine [periplasm]. Xanthine transport via diffusion (extracellular to periplasm), encoded by WP_075762529.1 or WP_075764763.1 or WP_075768273.1.
- Xanthosine 5'-phosphate [extracellular space] ⇌ Xanthosine 5'-phosphate [periplasm]. XMP transport via diffusion (extracellular to periplasm), encoded by WP_075762529.1 or WP_075764763.1 or WP_075768273.1.
- Xanthosine [extracellular space] ⇌ Xanthosine [periplasm]. Xanthosine transport via diffusion (extracellular to periplasm), encoded by WP_075762529.1 or WP_075764763.1 or WP_075768273.1.
- D-Xylose [extracellular space] ⇌ D-Xylose [periplasm]. D-xylose transport via diffusion (extracellular to periplasm), encoded by WP_075762529.1 or WP_075764763.1 or WP_075768273.1.
- Zinc [extracellular space] ⇌ Zinc [periplasm]. Zinc (Zn+2) transport via diffusion (extracellular to periplasm), encoded by WP_075762052.1 or WP_075762529.1 or WP_075764763.1 or WP_075768273.1.